A KEGG organism pathway
Organism: Pontibacter korlensis (Prokaryotes > Bacteria > Bacteroidota > Pontibacter)
The steps and any description are KEGG's general ones. This genome's genes are matched to them by orthology.

## Reaction sequence 1
Step 1: 5-Phospho-alpha-D-ribose 1-diphosphate + L-Glutamine => 5-Phosphoribosylamine. 5-Phosphoribosylamine + Diphosphate + L-Glutamate <=> L-Glutamine + 5-Phospho-alpha-D-ribose 1-diphosphate + H2O (R01072, EC 2.4.2.14). Catalysed by amidophosphoribosyltransferase: PKOR_11480.
Step 2: 5-Phosphoribosylamine => 5'-Phosphoribosylglycinamide. ATP + 5-Phosphoribosylamine + Glycine <=> ADP + Orthophosphate + 5'-Phosphoribosylglycinamide (R04144, EC 6.3.4.13). Catalysed by phosphoribosylamine---glycine ligase: PKOR_09225.
Step 3: 5'-Phosphoribosylglycinamide => 5'-Phosphoribosyl-N-formylglycinamide. 10-Formyltetrahydrofolate + 5'-Phosphoribosylglycinamide <=> Tetrahydrofolate + 5'-Phosphoribosyl-N-formylglycinamide (R04325, EC 2.1.2.2). Catalysed by phosphoribosylglycinamide formyltransferase 1: PKOR_07710.
Step 4: 5'-Phosphoribosyl-N-formylglycinamide => 2-(Formamido)-N1-(5'-phosphoribosyl)acetamidine. ATP + 5'-Phosphoribosyl-N-formylglycinamide + L-Glutamine + H2O <=> ADP + Orthophosphate + 2-(Formamido)-N1-(5'-phosphoribosyl)acetamidine + L-Glutamate (R04463, EC 6.3.5.3). Catalysed by phosphoribosylformylglycinamidine synthase: PKOR_14505.
Step 5: 2-(Formamido)-N1-(5'-phosphoribosyl)acetamidine => Aminoimidazole ribotide. ATP + 2-(Formamido)-N1-(5'-phosphoribosyl)acetamidine <=> ADP + Orthophosphate + Aminoimidazole ribotide (R04208, EC 6.3.3.1). Catalysed by phosphoribosylformylglycinamidine cyclo-ligase: PKOR_06760.
Step 6: Aminoimidazole ribotide => 5-Carboxyamino-1-(5-phospho-D-ribosyl)imidazole. ATP + Aminoimidazole ribotide + HCO3- <=> ADP + Orthophosphate + 5-Carboxyamino-1-(5-phospho-D-ribosyl)imidazole (R07404, EC 6.3.4.18). Catalysed by 5-(carboxyamino)imidazole ribonucleotide synthase: PKOR_01040.
Step 7: 5-Carboxyamino-1-(5-phospho-D-ribosyl)imidazole <=> 1-(5-Phospho-D-ribosyl)-5-amino-4-imidazolecarboxylate (R07405, EC 5.4.99.18). Catalysed by 5-(carboxyamino)imidazole ribonucleotide mutase: PKOR_01035.
Step 8: 1-(5-Phospho-D-ribosyl)-5-amino-4-imidazolecarboxylate <=> 1-(5'-Phosphoribosyl)-5-amino-4-(N-succinocarboxamide)-imidazole. ATP + 1-(5-Phospho-D-ribosyl)-5-amino-4-imidazolecarboxylate + L-Aspartate <=> ADP + Orthophosphate + 1-(5'-Phosphoribosyl)-5-amino-4-(N-succinocarboxamide)-imidazole (R04591, EC 6.3.2.6). Catalysed by phosphoribosylaminoimidazole-succinocarboxamide synthase: PKOR_21605.
Step 9: 1-(5'-Phosphoribosyl)-5-amino-4-(N-succinocarboxamide)-imidazole <=> 1-(5'-Phosphoribosyl)-5-amino-4-imidazolecarboxamide. 1-(5'-Phosphoribosyl)-5-amino-4-(N-succinocarboxamide)-imidazole <=> Fumarate + 1-(5'-Phosphoribosyl)-5-amino-4-imidazolecarboxamide (R04559, EC 4.3.2.2). Catalysed by adenylosuccinate lyase: PKOR_11245.
Step 10: 1-(5'-Phosphoribosyl)-5-amino-4-imidazolecarboxamide => 1-(5'-Phosphoribosyl)-5-formamido-4-imidazolecarboxamide. 10-Formyltetrahydrofolate + 1-(5'-Phosphoribosyl)-5-amino-4-imidazolecarboxamide <=> Tetrahydrofolate + 1-(5'-Phosphoribosyl)-5-formamido-4-imidazolecarboxamide (R04560, EC 2.1.2.3). Catalysed by phosphoribosylaminoimidazolecarboxamide formyltransferase / IMP cyclohydrolase: PKOR_07705.
Step 11: 1-(5'-Phosphoribosyl)-5-formamido-4-imidazolecarboxamide <=> IMP. IMP + H2O <=> 1-(5'-Phosphoribosyl)-5-formamido-4-imidazolecarboxamide (R01127, EC 3.5.4.10). Catalysed by phosphoribosylaminoimidazolecarboxamide formyltransferase / IMP cyclohydrolase: PKOR_07705.

## Reaction sequence 2
Step 1: IMP => Xanthosine 5'-phosphate. IMP + NAD+ + H2O <=> Xanthosine 5'-phosphate + NADH + H+ (R01130, EC 1.1.1.205). Catalysed by IMP dehydrogenase: PKOR_08860.
Step 2: Xanthosine 5'-phosphate => GMP. ATP + Xanthosine 5'-phosphate + Ammonia <=> AMP + Diphosphate + GMP (R01230, EC 6.3.5.2). Catalysed by GMP synthase (glutamine-hydrolysing): guaA (PKOR_19605). Alternatively: ATP + Xanthosine 5'-phosphate + L-Glutamine + H2O <=> AMP + Diphosphate + GMP + L-Glutamate (R01231, EC 6.3.5.2). Catalysed by GMP synthase (glutamine-hydrolysing): guaA.
Step 3: GMP <=> GDP. ATP + GMP <=> ADP + GDP (R00332, EC 2.7.4.8). Catalysed by guanylate kinase: PKOR_08350.
Step 4: GDP <=> GTP. ATP + GDP <=> ADP + GTP (R00330, EC 2.7.4.6). Catalysed by nucleoside-diphosphate kinase: PKOR_07900.

## Reaction sequence 3
Step 1: IMP => N6-(1,2-Dicarboxyethyl)-AMP. GTP + IMP + L-Aspartate <=> GDP + Orthophosphate + N6-(1,2-Dicarboxyethyl)-AMP (R01135, EC 6.3.4.4). Catalysed by adenylosuccinate synthase: PKOR_11155.
Step 2: N6-(1,2-Dicarboxyethyl)-AMP => AMP. N6-(1,2-Dicarboxyethyl)-AMP <=> Fumarate + AMP (R01083, EC 4.3.2.2). Catalysed by adenylosuccinate lyase: PKOR_11245.
Step 3: AMP <=> ADP. ATP + AMP <=> 2 ADP (R00127, EC 2.7.4.3). Catalysed by adenylate kinase: PKOR_02315.
Step 4: ADP <=> ATP. ATP + NDP <=> ADP + Nucleoside triphosphate (R00331, EC 2.7.4.6). Catalysed by nucleoside-diphosphate kinase: PKOR_07900.

## Reaction sequence 4
Step 1: ADP => dADP. dADP + Thioredoxin disulfide + H2O <=> Thioredoxin + ADP (R02017, EC 1.17.4.1). Catalysed by ribonucleoside-diphosphate reductase alpha chain: PKOR_05905; ribonucleoside-diphosphate reductase beta chain: PKOR_03160, PKOR_05900.
Step 2: dADP <=> dATP. ATP + dADP <=> ADP + dATP (R01137, EC 2.7.4.6). Catalysed by nucleoside-diphosphate kinase: PKOR_07900.
Step 3: New starting compound: GDP => dGDP. dGDP + Thioredoxin disulfide + H2O <=> GDP + Thioredoxin (R02019, EC 1.17.4.1). Catalysed by ribonucleoside-diphosphate reductase alpha chain: PKOR_05905; ribonucleoside-diphosphate reductase beta chain: PKOR_03160, PKOR_05900.
Step 4: dGDP <=> dGTP. ATP + dGDP <=> ADP + dGTP (R01857, EC 2.7.4.6). Catalysed by nucleoside-diphosphate kinase: PKOR_07900.
Step 5: New starting compound: CDP => dCDP. dCDP + Thioredoxin disulfide + H2O <=> Thioredoxin + CDP (R02024, EC 1.17.4.1). Catalysed by ribonucleoside-diphosphate reductase alpha chain: PKOR_05905; ribonucleoside-diphosphate reductase beta chain: PKOR_03160, PKOR_05900.
Step 6: dCDP => dCTP. ATP + dCDP <=> ADP + dCTP (R02326, EC 2.7.4.6). Catalysed by nucleoside-diphosphate kinase: PKOR_07900.
Step 7: New starting compound: UDP => dUDP. dUDP + Thioredoxin disulfide + H2O <=> Thioredoxin + UDP (R02018, EC 1.17.4.1). Catalysed by ribonucleoside-diphosphate reductase alpha chain: PKOR_05905; ribonucleoside-diphosphate reductase beta chain: PKOR_03160, PKOR_05900.
Step 8: dUDP => dUTP. ATP + dUDP <=> ADP + dUTP (R02331, EC 2.7.4.6). Catalysed by nucleoside-diphosphate kinase: PKOR_07900.

## Reaction sequence 5
Step 1: GMP => Guanosine. GMP + H2O <=> Guanosine + Orthophosphate (R01227, EC 3.1.3.5). Catalysed by 5'-nucleotidase: PKOR_09885; 5'/3'-nucleotidase: PKOR_00320.
Step 2: Guanosine <=> Guanine. Guanosine + Orthophosphate <=> Guanine + alpha-D-Ribose 1-phosphate (R02147, EC 2.4.2.1). Catalysed by purine-nucleoside phosphorylase: PKOR_12565.
Step 3: Guanine => Xanthine. Guanine + H2O <=> Xanthine + Ammonia (R01676, EC 3.5.4.3). Catalysed by guanine deaminase: PKOR_19515.
Step 4: Xanthine => Urate. Xanthine + NAD+ + H2O <=> Urate + NADH + H+ (R02103, EC 1.17.1.4). Catalysed by xanthine dehydrogenase YagR molybdenum-binding subunit: PKOR_15285; xanthine dehydrogenase YagS FAD-binding subunit: PKOR_15280; xanthine dehydrogenase YagT iron-sulfur-binding subunit: PKOR_15275.

## Reaction sequence 6 (genes listed for only part of it)
Step 1: AMP => IMP. Reaction R00181. No gene is listed for this step.
Step 2: IMP => Inosine. IMP + H2O <=> Inosine + Orthophosphate (R01126, EC 3.1.3.5). Catalysed by 5'-nucleotidase: PKOR_09885; 5'/3'-nucleotidase: PKOR_00320.
Step 3: From the substrate of step 1: AMP => Adenosine. AMP + H2O <=> Adenosine + Orthophosphate (R00183, EC 3.1.3.5). Catalysed by 5'-nucleotidase: PKOR_09885; 5'/3'-nucleotidase: PKOR_00320.
Step 4: Adenosine => Inosine. Reaction R01560. No gene is listed for this step.
Step 5: Inosine <=> Hypoxanthine. Inosine + Orthophosphate <=> Hypoxanthine + alpha-D-Ribose 1-phosphate (R01863, EC 2.4.2.1). Catalysed by purine-nucleoside phosphorylase: PKOR_12565.
Step 6: Hypoxanthine => Xanthine. Hypoxanthine + NAD+ + H2O <=> Xanthine + NADH + H+ (R01768, EC 1.17.1.4). Catalysed by xanthine dehydrogenase YagR molybdenum-binding subunit: PKOR_15285; xanthine dehydrogenase YagS FAD-binding subunit: PKOR_15280; xanthine dehydrogenase YagT iron-sulfur-binding subunit: PKOR_15275.
Step 7: Xanthine => Urate. Reaction R02103 (PKOR_15285, PKOR_15280, PKOR_15275), as in step 4 of reaction sequence 5.

## Further reactions
D-Ribose 5-phosphate => 5-Phospho-alpha-D-ribose 1-diphosphate. ATP + D-Ribose 5-phosphate <=> AMP + 5-Phospho-alpha-D-ribose 1-diphosphate (R01049, EC 2.7.6.1). Catalysed by ribose-phosphate pyrophosphokinase: PKOR_10420.
AMP => Adenine. AMP + H2O <=> Adenine + D-Ribose 5-phosphate (R00182, EC 3.2.2.4). Catalysed by AMP nucleosidase: PKOR_15085.
Adenine => Hypoxanthine. Adenine + H2O <=> Hypoxanthine + Ammonia (R01244, EC 3.5.4.2). Catalysed by adenine deaminase: PKOR_02670.
Hypoxanthine => IMP. IMP + Diphosphate <=> Hypoxanthine + 5-Phospho-alpha-D-ribose 1-diphosphate (R01132, EC 2.4.2.8). Catalysed by hypoxanthine phosphoribosyltransferase: PKOR_02320.
Adenine <=> Deoxyadenosine. Deoxyadenosine + Orthophosphate <=> Adenine + 2-Deoxy-D-ribose 1-phosphate (R02557, EC 2.4.2.1). Catalysed by purine-nucleoside phosphorylase: PKOR_12565.
Deoxyadenosine => dAMP. ATP + Deoxyadenosine <=> ADP + dAMP (R02089, EC 2.7.1.76). Catalysed by deoxyadenosine/deoxycytidine kinase: PKOR_01255.
dAMP <=> dADP. ATP + dAMP <=> ADP + dADP (R01547, EC 2.7.4.3). Catalysed by adenylate kinase: PKOR_02315.
dAMP <=> Deoxyadenosine. dAMP + H2O <=> Deoxyadenosine + Orthophosphate (R02088, EC 3.1.3.5). Catalysed by 5'-nucleotidase: PKOR_09885; 5'/3'-nucleotidase: PKOR_00320.
Deoxyinosine <=> Hypoxanthine. Deoxyinosine + Orthophosphate <=> Hypoxanthine + 2-Deoxy-D-ribose 1-phosphate (R02748, EC 2.4.2.1). Catalysed by purine-nucleoside phosphorylase: PKOR_12565.
Adenosine <=> Adenine. Adenosine + Orthophosphate <=> Adenine + alpha-D-Ribose 1-phosphate (R01561, EC 2.4.2.1). Catalysed by purine-nucleoside phosphorylase: PKOR_12565.
Xanthine => Xanthosine 5'-phosphate. Xanthosine 5'-phosphate + Diphosphate <=> Xanthine + 5-Phospho-alpha-D-ribose 1-diphosphate (R02142, EC 2.4.2.8). Catalysed by hypoxanthine phosphoribosyltransferase: PKOR_02320.
Xanthosine 5'-phosphate => Xanthosine. Xanthosine 5'-phosphate + H2O <=> Xanthosine + Orthophosphate (R02719, EC 3.1.3.5). Catalysed by 5'-nucleotidase: PKOR_09885; 5'/3'-nucleotidase: PKOR_00320.
Xanthosine <=> Xanthine. Xanthosine + Orthophosphate <=> Xanthine + alpha-D-Ribose 1-phosphate (R02297, EC 2.4.2.1). Catalysed by purine-nucleoside phosphorylase: PKOR_12565.
ATP => 3',5'-Cyclic AMP. ATP <=> 3',5'-Cyclic AMP + Diphosphate (R00089, EC 4.6.1.1). Catalysed by adenylate cyclase: PKOR_14305.
3',5'-Cyclic AMP => AMP. 3',5'-Cyclic AMP + H2O <=> AMP (R00191, EC 3.1.4.53). Catalysed by 3',5'-cyclic-AMP phosphodiesterase: PKOR_15485.
Guanine => GMP. GMP + Diphosphate <=> Guanine + 5-Phospho-alpha-D-ribose 1-diphosphate (R01229, EC 2.4.2.8). Catalysed by hypoxanthine phosphoribosyltransferase: PKOR_02320.
dGTP => dGMP. dGTP + H2O <=> dGMP + Diphosphate (R01855, EC 3.6.1.-). Catalysed by XTP/dITP diphosphohydrolase: PKOR_08990.
dGMP <=> Deoxyguanosine. dGMP + H2O <=> Deoxyguanosine + Orthophosphate (R01968, EC 3.1.3.5). Catalysed by 5'-nucleotidase: PKOR_09885; 5'/3'-nucleotidase: PKOR_00320.
dGMP <=> dGDP. ATP + dGMP <=> ADP + dGDP (R02090, EC 2.7.4.8). Catalysed by guanylate kinase: PKOR_08350.
N6-Succino-2-amino-2'-deoxyadenylate => dZMP. N6-Succino-2-amino-2'-deoxyadenylate <=> dZMP + Fumarate (R12851, EC 4.3.2.2). Catalysed by adenylosuccinate lyase: PKOR_11245.
dZMP => dZDP. dZMP + ATP <=> dZDP + ADP (R12852, EC 2.7.4.8). Catalysed by guanylate kinase: PKOR_08350.
dZDP => dZTP. dZDP + ATP <=> dZTP + ADP (R12853, EC 2.7.4.6). Catalysed by nucleoside-diphosphate kinase: PKOR_07900.
Deoxyguanosine <=> Guanine. Deoxyguanosine + Orthophosphate <=> Guanine + 2-Deoxy-D-ribose 1-phosphate (R01969, EC 2.4.2.1). Catalysed by purine-nucleoside phosphorylase: PKOR_12565.
dGTP => Deoxyguanosine. dGTP + H2O <=> Deoxyguanosine + Triphosphate (R01856, EC 3.1.5.1). Catalysed by dGTPase: PKOR_05780.
GTP => Guanosine 3'-diphosphate 5'-triphosphate. ATP + GTP <=> AMP + Guanosine 3'-diphosphate 5'-triphosphate (R00429, EC 2.7.6.5). Catalysed by GTP diphosphokinase / guanosine-3',5'-bis(diphosphate) 3'-diphosphatase: PKOR_11140.
Guanosine 3'-diphosphate 5'-triphosphate <=> Guanosine 3',5'-bis(diphosphate). Guanosine 3'-diphosphate 5'-triphosphate + H2O <=> Guanosine 3',5'-bis(diphosphate) + Orthophosphate (R03409, EC 3.6.1.11, 3.6.1.40). Catalysed by exopolyphosphatase / guanosine-5'-triphosphate,3'-diphosphate pyrophosphatase: PKOR_08650, PKOR_22440.
Guanosine 3',5'-bis(diphosphate) <=> GDP. Guanosine 3',5'-bis(diphosphate) + H2O <=> GDP + Diphosphate (R00336, EC 3.1.7.2). Catalysed by GTP diphosphokinase / guanosine-3',5'-bis(diphosphate) 3'-diphosphatase: PKOR_11140.
GTP => 3',5'-Cyclic GMP. GTP <=> 3',5'-Cyclic GMP + Diphosphate (R00434, EC 4.6.1.1). Catalysed by adenylate cyclase: PKOR_14305.
ITP => IDP. ITP + H2O <=> IDP + Orthophosphate (R00719, EC 3.6.1.73). Catalysed by inosine/xanthosine triphosphatase: PKOR_21085.
IDP <=> ITP. ATP + IDP <=> ADP + ITP (R00722, EC 2.7.4.6). Catalysed by nucleoside-diphosphate kinase: PKOR_07900.
ITP => IMP. ITP + H2O <=> IMP + Diphosphate (R00720, EC 3.6.1.66). Catalysed by XTP/dITP diphosphohydrolase: PKOR_08990.
ADP-ribose => D-Ribose 5-phosphate. ADP-ribose + H2O <=> AMP + D-Ribose 5-phosphate (R01054, EC 3.6.1.13, 3.6.1.-). Catalysed by ADP-ribose diphosphatase: PKOR_00225, PKOR_13185.
alpha-D-Ribose 1-phosphate <=> D-Ribose 5-phosphate (R01057, EC 5.4.2.2). Catalysed by phosphoglucomutase: PKOR_21700.
XTP => Xanthosine 5'-phosphate. XTP + H2O <=> Xanthosine 5'-phosphate + Diphosphate (R02720, EC 3.6.1.66). Catalysed by XTP/dITP diphosphohydrolase: PKOR_08990.
dIDP <=> dITP. ATP + dIDP <=> ADP + dITP (R03530, EC 2.7.4.6). Catalysed by nucleoside-diphosphate kinase: PKOR_07900.
dITP => 2'-Deoxyinosine 5'-phosphate. dITP + H2O <=> 2'-Deoxyinosine 5'-phosphate + Diphosphate (R03531, EC 3.6.1.66). Catalysed by XTP/dITP diphosphohydrolase: PKOR_08990.
3'-AMP => Adenosine. 3'-AMP + H2O <=> Adenosine + Orthophosphate (R01562, EC 3.1.3.6). Catalysed by 5'/3'-nucleotidase: PKOR_00320.
Guanosine 3'-phosphate => Guanosine. Guanosine 3'-phosphate + H2O <=> Guanosine + Orthophosphate (R02148, EC 3.1.3.6). Catalysed by 5'/3'-nucleotidase: PKOR_00320.
Sulfate => Adenylyl sulfate. ATP + Sulfate <=> Diphosphate + Adenylyl sulfate (R00529, EC 2.7.7.4). Catalysed by sulfate adenylyltransferase subunit 1: PKOR_12920; sulfate adenylyltransferase subunit 2: PKOR_12925.
Adenylyl sulfate => 3'-Phosphoadenylyl sulfate. ATP + Adenylyl sulfate <=> ADP + 3'-Phosphoadenylyl sulfate (R00509, EC 2.7.1.25). Catalysed by adenylylsulfate kinase: PKOR_20740.

This pathway is Purine metabolism - Pontibacter korlensis.
KEGG pathway pko00230
Class: Metabolism > Nucleotide metabolism

## Modules complete in this genome
De novo purine biosynthesis, PRPP + glutamine => IMP (M00048)
Adenine ribonucleotide biosynthesis, IMP => ADP,ATP (M00049)
Guanine ribonucleotide biosynthesis, IMP => GDP,GTP (M00050)
Deoxyribonucleotide biosynthesis, ADP/GDP/CDP/UDP => dATP/dGTP/dCTP/dUTP (M00053)
PRPP biosynthesis, ribose-5P => PRPP (M00005)
Guanine ribonucleotide degradation, GMP => Urate (M00959)
